Ligand: FTL
Organism: Pan troglodytes

Receptors in cell-cell communication lists:
- SCARA5: listed by ConnectomeDB2025; inferred from the human pair; PMID 32907880